One subsystem of AGORA2 Leuconostoc argentinum KCTC 3773, a genome-scale metabolic model of Leuconostoc argentinum KCTC 3773, version 2.01: 18 reactions and 2 genes.
Reactions are grouped by the subsystem they have in other AGORA2 strains.

- L-alanyl-L-aspartate + H2O <=> L-alanine + L-aspartate in the cytoplasm. Hydrolysis of L-alanyl-L-aspartate (EC 3.4.11.23), encoded by g.28083.CDS.19 or g.28083.CDS.186.
- L-alanyl-L-glutamine + H2O <=> L-alanine + L-glutamine in the cytoplasm. Hydrolysis of L-alanyl-L-glutamine (EC 3.4.11.23), encoded by g.28083.CDS.19 or g.28083.CDS.186.
- L-alanyl-L-glutamate + H2O <=> L-alanine + L-glutamate in the cytoplasm. Hydrolysis of L-alanyl-L-glutamate (EC 3.4.11.23), encoded by g.28083.CDS.19 or g.28083.CDS.186.
- L-alanylglycine + H2O <=> L-alanine + Glycine in the cytoplasm. Hydrolysis of L-alanylglycine (EC 3.4.11.23), encoded by g.28083.CDS.19 or g.28083.CDS.186.
- L-alanyl-L-histidine + H2O <=> L-alanine + L-histidine in the cytoplasm. Hydrolysis of L-alanyl-L-histidine (EC 3.4.11.23), encoded by g.28083.CDS.19 or g.28083.CDS.186.
- L-alanyl-L-leucine + H2O <=> L-alanine + L-leucine in the cytoplasm. Hydrolysis of L-alanyl-L-leucine (EC 3.4.11.23), encoded by g.28083.CDS.19 or g.28083.CDS.186.
- L-alanyl-L-threonine + H2O <=> L-alanine + L-threonine in the cytoplasm. Hydrolysis of L-alanyl-L-threonine (EC 3.4.11.23), encoded by g.28083.CDS.19 or g.28083.CDS.186.
- H2O + L-methionyl-L-alanine <=> L-alanine + L-methionine in the cytoplasm. Hydrolysis of L-methionyl-L-alanine (EC 3.4.11.23), encoded by g.28083.CDS.19 or g.28083.CDS.186.
- Glycyl-L-methionine + H2O <=> Glycine + L-methionine in the cytoplasm. Hydrolysis of Glycyl-L-methionine (EC 3.4.11.23), encoded by g.28083.CDS.19 or g.28083.CDS.186.
- Glycyl-L-asparagine + H2O <=> L-asparagine + Glycine in the cytoplasm. Hydrolysis of Glycyl-L-asparagine (EC 3.4.11.23), encoded by g.28083.CDS.19 or g.28083.CDS.186.
- Glycyl-L-aspartate + H2O <=> L-aspartate + Glycine in the cytoplasm. Hydrolysis of Glycyl-L-aspartate (EC 3.4.11.23), encoded by g.28083.CDS.19 or g.28083.CDS.186.
- Glycyl-L-glutamine + H2O <=> L-glutamine + Glycine in the cytoplasm. Hydrolysis of Glycyl-L-glutamine (EC 3.4.11.23), encoded by g.28083.CDS.19 or g.28083.CDS.186.
- Glycyl-L-glutamate + H2O <=> L-glutamate + Glycine in the cytoplasm. Hydrolysis of Glycyl-L-glutamate (EC 3.4.11.23), encoded by g.28083.CDS.19 or g.28083.CDS.186.
- Glycylleucine + H2O <=> Glycine + L-leucine in the cytoplasm. Hydrolysis of Glycylleucine (EC 3.4.11.2), encoded by g.28083.CDS.19 or g.28083.CDS.186.
- Glycylphenylalanine + H2O <=> Glycine + L-phenylalanine in the cytoplasm. Hydrolysis of Glycylphenylalanine (EC 3.4.11.2), encoded by g.28083.CDS.19 or g.28083.CDS.186.
- Glycylproline + H2O <=> Glycine + L-proline in the cytoplasm. Hydrolysis of Prolylglycine (EC 3.4.13.18), encoded by g.28083.CDS.19 or g.28083.CDS.186.
- Glycyl-L-tyrosine + H2O <=> Glycine + L-tyrosine in the cytoplasm. Hydrolysis of Glycyl-L-tyrosine (EC 3.4.11.23), encoded by g.28083.CDS.19 or g.28083.CDS.186.
- Gly-Cys + H2O => L-cysteine + Glycine in the cytoplasm. Gly-Cys aminopeptidase, encoded by g.28083.CDS.19 or g.28083.CDS.186.

Genes: g.28083.CDS.19, g.28083.CDS.186

Subsystem: Peptide metabolism